Organism: Digitaria exilis

Inferred computationally, by protein orthology, from the curated rice pathway; names of forms and residue numbers follow that pathway's proteins.

Steps, following the curated links (steps without a link are placed after those that make their inputs):

(1) D-glyceraldehyde 3-phosphate + NAD+ + orthophosphate <=> 1,3-bisphospho-D-glycerate + NADH + H+ [cytosol]
Reaction: GA3P + NAD+ + Pi -> 1,3BPG + NADH + H+
Compartment: cytosol
Catalyst: Homologues of glyceraldehyde-3-phosphate dehydrogenase (LOC_OS08G03290.1), glyceraldehyde-3-phosphate dehydrogenase (NAD+) (phosphorylating) activity (EC 1.2.1.12)
Where:
  GA3P = D-glyceraldehyde 3-phosphate(2-)
  1,3BPG = 3-phosphonato-D-glyceroyl phosphate(4-)
  Homologues of glyceraldehyde-3-phosphate dehydrogenase (LOC_OS08G03290.1) = any of Dexi6B01G0002230, Dexi6A01G0002340, Dexi6A01G0002330, Dexi6B01G0002220
Followed by: step 2
Leads on, in another pathway, to: 1,3-bisphospho-D-glycerate + ADP <=> 3-phosphoglycerate + ATP; Fructose 1,6-bisphosphate <=> dihydroxyacetone phosphate + glyceraldehyde 3-phosphate

(2) 1,3-bisphospho-D-glycerate + ADP <=> 3-phosphoglycerate + ATP [cytosol]
Reaction: 1,3BPG + ADP -> 3PG + ATP
Compartment: cytosol
Catalyst: phosphoglycerate kinase, phosphoglycerate kinase activity (EC 2.7.2.3)
Where:
  3PG = 3-phosphonato-D-glycerate(3-)
  phosphoglycerate kinase = any of Homologues of phosphoglycerate kinase (LOC_OS02G07260.1), Homologues of phosphoglycerate kinase (LOC_OS06G45710.1)
  Homologues of phosphoglycerate kinase (LOC_OS02G07260.1) = any of DexiUA01G0023360, Dexi1A01G0005470, Dexi1B01G0005180
  Homologues of phosphoglycerate kinase (LOC_OS06G45710.1) = any of Dexi4B01G0019650, Dexi4A01G0020160
Leads on, in another pathway, to: Glyceraldehyde-3-phosphate dehydrogenase (NAD(P)) (phosphorylating)

(3) alpha-D-glucose 6-phosphate <=> fructose-6-phosphate [cytosol]
Reaction: G6P -> Fru(6)P
Compartment: cytosol
Catalyst: glucose 6-phosphate isomerases, glucose-6-phosphate isomerase activity (EC 5.3.1.9)
Where:
  G6P = alpha-D-glucose 6-phosphate(2-)
  Fru(6)P = beta-D-fructofuranose 6-phosphate(2-)
  glucose 6-phosphate isomerases = any of Dexi9B01G0006610, Homologues of glucose-6-phosphate isomerase
  Homologues of glucose-6-phosphate isomerase = any of Dexi2A01G0020070, Dexi2B01G0018830
Follows, from another pathway: Phosphoglucomutase

Participating genes (12): Dexi1A01G0005470, Dexi1B01G0005180, Dexi2A01G0020070, Dexi2B01G0018830, Dexi4A01G0020160, Dexi4B01G0019650, Dexi6A01G0002330, Dexi6A01G0002340, Dexi6B01G0002220, Dexi6B01G0002230, Dexi9B01G0006610, DexiUA01G0023360

These steps make up the pathway: Cytosolic glycolysis
Plant Reactome R-DEX-1119570; GO: glycolytic process (GO:0006096)

Part of: Carbohydrate metabolism